galactolipid biosynthesis I

Organism: Amaranthus hypochondriacus
Source: AhypochondriacusCyc enzyme list, placed on PMN pathways by enzyme name (computationally predicted pathway/genome database)

Reaction steps:
1. UDP-α-D-galactose + a 1,2-diacyl-sn-glycerol => a 1,2-diacyl-3-O-(β-D-galactopyranosyl)-sn-glycerol + UDP + H+ (EC 2.4.1.46; 2.4.1.46-RXN)
   enzyme: monogalactosyldiacylglycerol synthase, encoded by AH018990, AH013972
2. 2 1,2-diacyl-3-O-(β-D-galactopyranosyl)-sn-glycerol => a 1,2-diacyl-sn-glycerol + a 1,2-diacyl-3-O-[β-D-galactosyl-(1→6)-β-D-galactosyl]-sn-glycerol (EC 2.4.1.184; RXN-1226)
   no enzyme is linked to this step in the database
3. a 1,2-diacyl-3-O-(β-D-galactopyranosyl)-sn-glycerol + a 1,2-diacyl-3-O-[β-D-galactosyl-(1→6)-β-D-galactosyl]-sn-glycerol => a trigalactosyldiacylglycerol + a 1,2-diacyl-sn-glycerol (EC 2.4.1.184; RXN-9721)
   no enzyme is linked to this step in the database
4. a 1,2-diacyl-3-O-(β-D-galactopyranosyl)-sn-glycerol + a trigalactosyldiacylglycerol => a tetragalactosyldiacylglycerol + a 1,2-diacyl-sn-glycerol (EC 2.4.1.184; RXN-16635)
   no enzyme is linked to this step in the database
5. UDP-α-D-galactose + a 1,2-diacyl-3-O-(β-D-galactopyranosyl)-sn-glycerol => an α,β-digalactosyldiacylglycerol + UDP + H+ (EC 2.4.1.241; RXN-1225)
   enzyme: digalactosyldiacylglycerol synthase, encoded by AH018866, AH018863, AH009236, AH003039
   follows step 1

Genes (6): AH018990, AH013972, AH018866, AH018863, AH009236, AH003039

Identifier: PWY-401
Synonyms: galactosylglyceride biosynthesis I; glycosylglyceride biosynthesis
Pathway class: Glycolipid Biosynthesis
Evidence in the reference record: computational

Summary (from the reference record of this pathway):
General Info Phosphoglycerides (phospholipids) are major membrane lipids found in nature which have phosphate as their hydrophilic heads. In contrast, the plant plastid (including chloroplast) membrane only has phosphoglycerides as a minor constituent. Instead, glycosylglycerides (glycolipids) are the main membrane lipids, which have sugars as their hydrophilic heads. There are three important glycosylglycerides: monogalactosyldiacylglycerol (MGDG), digalactosyldiacylglycerol (DGDG), and sulfoquinovosyldiacylglycerol (SQDG, see sulfolipid biosynthesis). Both MGDG and DGDG have galactose as the sugar group and are also known as galactolipids. SQDG has sulfoquinovose as the sugar group and is thus known as sulfolipid. All these glycosylglycerides are synthesized within the chloroplast using diacylglycerol (DAG) as the substrate. In plants, DAG and DAG-derived glycosylglycerides are classified as either prokaryotic or eukaryotic. The prokaryotic pathway uses fatty acids synthesized de novo in plastids. Because of the substrate specificity of plastid acyltransferases, the DAG pool made from the prokaryotic pathway has 16-carbon fatty acids at the sn-2 position of glycerol backbone, and 18-carbon at the sn-1 position. The C18/C16 structure is similar to that of cyanobacteria glycerolipids and is called prokaryotic. In the eukaryotic pathway, fatty acids synthesized in plastids are exported to cytosol, and are used in endoplasmic reticulum for the synthesis of DAG. Because of the substrate specificity of ER isozyme acyltransferases, the DAG pool is highly enriched with 18-carbon fatty acids at sn-1 and sn-2 positions. The C18/C18 structure is only found in eukaryotic lipids, and is thus called eukaryotic. About this pathway In Arabidopsis, MGD1 and DGD1 are responsible for the bulk of MGDG and DGDG biosynthesis, respectively. MGD2, MGD3 and DGD2 are of conditional importance in glycolipid biosynthesis when the plants are under phosphate deprivation. In addition to MGDG and DGDG, under certain circumstances, plants can synthesize higher galactosylated forms of galactoglycerolipids by a galactolipid:galactolipid galactosyltransferase (GGGT). The GGGT activity is not detectable in plants under normal growth conditions. Since GGGT activity also generates a DAG molecule, by providing DAG, it is postulated to be involved in remodeling of MGDG or triacylglycerol biosynthesis in extreme conditions.
